Protein biosynthesis > translation elongation > eEF5 poly-P/G elongation factor activity > poly-P/G elongation factor (eEF5/eIF5A)
Arabidopsis thaliana, MapMan bin assignment (MapMan store resource 532)

Identifier: 17.4.3.1
Parent bin: Protein biosynthesis > translation elongation > eEF5 poly-P/G elongation factor activity

Genes assigned to this bin (3):
- ELF5A-1 (eukaryotic elongation factor 5A-1)
- ELF5A-3 (eukaryotic elongation factor 5A-3)
- FBR12 (Eukaryotic translation initiation factor 5A-1 (eIF-5A 1) protein)
